Glyoxylate and dicarboxylate metabolism in Tepidanaerobacter acetatoxydans Re1
Subsystem of EMBL GEMs Tepidanaerobacter acetatoxydans Re1, a genome-scale metabolic model of Tepidanaerobacter acetatoxydans Re1. It holds 4 reactions and 4 genes.
The model file names no subsystems; reactions are grouped by the subsystem or pathway that their identifiers have in BiGG, VMH, KEGG or MetaCyc, so a group may be only a fragment of its pathway.

reaction | equation | compartment | EC | gene rule | PMID
GLYCTO1: Glycolate oxidase | Glycolate + O2 -> Glyoxylate + Hydrogen peroxide | cytosol | 1.1.3.15 | WP_013779390.1 | -
GLXO1: Glyoxylate oxidase | Glyoxylate + H2O + Nicotinamide adenine dinucleotide -> 2 H+ + Nicotinamide adenine dinucleotide - reduced + Oxalate | cytosol | - | WP_013777265.1 | -
SPT_syn: Serine-glyoxilate aminotransferase | Glyoxylate + L-Serine <-> Glycine + Hydroxypyruvate | cytosol | 2.6.1.45 | WP_013778754.1 | -
GLYO1: Glycine oxidase | Glycine + H2O + O2 -> Glyoxylate + Hydrogen peroxide + Ammonium | cytosol | 1.4.3.19, 1.4.3.3 | WP_013778655.1 | -

Genes: WP_013777265.1, WP_013779390.1, WP_013778655.1, WP_013778754.1